Organism: Homo sapiens

Components:
1. SATB1 (DNA-binding protein SATB1, UniProt Q01826)
2. NHLRC1 (E3 ubiquitin-protein ligase NHLRC1, UniProt Q6VVB1)
3. TRIM47 (E3 ubiquitin-protein ligase TRIM47, UniProt Q96LD4)
4. SATB2 (DNA-binding protein SATB2, UniProt Q9UPW6)

hu.MAP: huMAP3_00696.1
Evidence: machine learning method evidence used in automatic assertion (ECO:0008004)

Complex: Predicted complex NHLRC1-SATB1-SATB2-TRIM47
Complex Portal accession: CPX-11942